Organism: Acinetobacter calcoaceticus. Proteins placed by automatic annotation (unreviewed entries).

Sub-pathway: L-leucine from 3-methyl-2-oxobutanoate
Step 1 of 4: 2-isopropylmalate synthase (EC 2.3.3.13). Genes: leuA (EC844_10187, A0A4R1Y116), leuA (EC844_10137, A0A4V2R218)
  3-methyl-2-oxobutanoate + acetyl-CoA + H2O = (2S)-2-isopropylmalate + CoA + H(+) [RHEA:21524]
Step 2 of 4: 3-isopropylmalate dehydratase (EC 4.2.1.33). Genes: leuC (EC844_103164, A0A4R1XX41), leuD (EC844_103165, A0A4V2R1N8)
  (2R,3S)-3-isopropylmalate = (2S)-2-isopropylmalate [RHEA:32287]
Step 3 of 4: 3-isopropylmalate dehydrogenase (EC 1.1.1.85). Genes: leuB (EC844_103167, A0A4R1Y2C4)
  (2R,3S)-3-isopropylmalate + NAD(+) = 4-methyl-2-oxopentanoate + CO2 + NADH [RHEA:32271]
Step 4 of 4: branched-chain-amino-acid transaminase (EC 2.6.1.42). Genes: ilvE (EC844_106126, A0A4R1Y7D8)
  L-leucine + 2-oxoglutarate = 4-methyl-2-oxopentanoate + L-glutamate [RHEA:18321]
  L-valine + 2-oxoglutarate = 3-methyl-2-oxobutanoate + L-glutamate [RHEA:24813]
  L-isoleucine + 2-oxoglutarate = (S)-3-methyl-2-oxopentanoate + L-glutamate [RHEA:24801]

Pathway: L-leucine biosynthesis (amino-acid biosynthesis) in Acinetobacter calcoaceticus.
